Momilactone biosynthesis

Organism: Citrus sinensis
Source: Plant Reactome R-CSI-1119308; GO: diterpene phytoalexin biosynthetic process (GO:0051502)

Inferred computationally, by protein orthology, from the curated rice pathway; names of forms and residue numbers follow that pathway's proteins.

Parent pathway: Secondary metabolism

Steps in order:

1. geranylgeranyl diphosphate->syn-copalyl diphosphate
Inputs: geranylgeranyl diphosphate
Outputs: syn-copalyl diphosphate
Takes place in: plastid stroma
Enzyme or catalyst: Homologues of ent-kaurene synthase (LOC_OS04G09900.1)
Where:
  geranylgeranyl diphosphate = 2-trans,6-trans,10-trans-geranylgeranyl diphosphate
  syn-copalyl diphosphate = 5alpha,9beta,10alpha-labda-8(20),13-dien-15-yl diphosphate
  Homologues of ent-kaurene synthase (LOC_OS04G09900.1) = any of orange1.1g027637m, orange1.1g003417m
Next: step 2

2. syn-copalyl diphosphate->9beta-pimara-7,15-diene
Inputs: syn-copalyl diphosphate
Outputs: 9beta-pimara-7,15-diene
Takes place in: plastid stroma
Enzyme or catalyst: orange1.1g004193m
Next: step 3

3. 9beta-pimara-7,15-diene->3beta-Hydroxy-9beta-pimara-7,15-diene-19,6beta-olide
Inputs: 9beta-pimara-7,15-diene
Outputs: 3beta-Hydroxy-9beta-pimara-7,15-diene-19,6beta-olide
Takes place in: plastid stroma
Enzyme or catalyst: Homologues of cytochrome P450 (LOC_OS04G10160.1), aromatase activity (EC 1.14.14.14)
Where:
  Homologues of cytochrome P450 (LOC_OS04G10160.1) = any of orange1.1g010315m, orange1.1g045050m, orange1.1g038414m, orange1.1g020458m, orange1.1g020837m, orange1.1g011227m, orange1.1g045275m, orange1.1g010614m, orange1.1g010334m, orange1.1g010699m, orange1.1g012239m, orange1.1g012366m, orange1.1g038967m, orange1.1g010369m, orange1.1g016245m, orange1.1g044178m, orange1.1g011096m, orange1.1g009976m
Next: step 4

4. 3beta-Hydroxy-9beta-pimara-7,15-diene-19,6beta-olide->momilactone A
Inputs: 3beta-Hydroxy-9beta-pimara-7,15-diene-19,6beta-olide
Outputs: momilactone A
Takes place in: plastid stroma
Enzyme or catalyst: Homologues of sex determination protein tasselseed-2 (LOC_OS04G10010.1)
Where:
  Homologues of sex determination protein tasselseed-2 (LOC_OS04G10010.1) = any of orange1.1g046809m, orange1.1g044923m

Participating genes (23): orange1.1g003417m, orange1.1g004193m, orange1.1g009976m, orange1.1g010315m, orange1.1g010334m, orange1.1g010369m, orange1.1g010614m, orange1.1g010699m, orange1.1g011096m, orange1.1g011227m, orange1.1g012239m, orange1.1g012366m, orange1.1g016245m, orange1.1g020458m, orange1.1g020837m, orange1.1g027637m, orange1.1g038414m, orange1.1g038967m, orange1.1g044178m, orange1.1g044923m, orange1.1g045050m, orange1.1g045275m, orange1.1g046809m